Peptidoglycan biosynthesis in Chengkuizengella marina

Class: Cell wall biogenesis. Proteins placed by automatic annotation (unreviewed entries).

Member: D-alanine--D-alanine ligase (EC 6.3.2.4). Genes: ddl (ERL59_14265, A0A6N9Q5L6), ddl (ERL59_14475, A0A6N9Q640)
  2 D-alanine + ATP = D-alanyl-D-alanine + ADP + phosphate + H(+) [RHEA:11224]
Member: UDP-N-acetylmuramate dehydrogenase (EC 1.3.1.98). Genes: murB (ERL59_10665, A0A6N9Q3R2)
  UDP-N-acetyl-alpha-D-muramate + NADP(+) = UDP-N-acetyl-3-O-(1-carboxyvinyl)-alpha-D-glucosamine + NADPH + H(+) [RHEA:12248]
Member: glutamate racemase (EC 5.1.1.3). Genes: racE (ERL59_05215, A0A6N9Q1W8)
  L-glutamate = D-glutamate [RHEA:12813]
Member: UDP-N-acetylmuramoyl-L-alanine--D-glutamate ligase (EC 6.3.2.9). Genes: murD (ERL59_10655, A0A6N9Q3S5)
  UDP-N-acetyl-alpha-D-muramoyl-L-alanine + D-glutamate + ATP = UDP-N-acetyl-alpha-D-muramoyl-L-alanyl-D-glutamate + ADP + phosphate + H(+) [RHEA:16429]
Member: UDP-N-acetylglucosamine 1-carboxyvinyltransferase (EC 2.5.1.7). Genes: murA (ERL59_10670, A0A6N9Q410), murA (ERL59_16770, A0A6N9Q6S9), murA (ERL59_19165, A0A6N9Q8V6)
  phosphoenolpyruvate + UDP-N-acetyl-alpha-D-glucosamine = UDP-N-acetyl-3-O-(1-carboxyvinyl)-alpha-D-glucosamine + phosphate [RHEA:18681]
Member: UDP-N-acetylmuramate--L-alanine ligase (EC 6.3.2.8). Genes: murC (ERL59_07355, A0A6N9Q0U9)
  UDP-N-acetyl-alpha-D-muramate + L-alanine + ATP = UDP-N-acetyl-alpha-D-muramoyl-L-alanine + ADP + phosphate + H(+) [RHEA:23372]
Member: UDP-N-acetylmuramoyl-L-alanyl-D-glutamate--2,6-diaminopimelate ligase (EC 6.3.2.13). Genes: murE (ERL59_10640, A0A6N9Q3N4)
  UDP-N-acetyl-alpha-D-muramoyl-L-alanyl-D-glutamate + meso-2,6-diaminopimelate + ATP = UDP-N-acetyl-alpha-D-muramoyl-L-alanyl-gamma-D-glutamyl-meso-2,6-diaminopimelate + ADP + phosphate + H(+) [RHEA:23676]
Member: UDP-N-acetylmuramoyl-tripeptide--D-alanyl-D-alanine ligase (EC 6.3.2.10). Genes: murF (ERL59_10645, A0A6N9Q3K7), murF (ERL59_14270, A0A6N9Q5Z0)
  D-alanyl-D-alanine + UDP-N-acetyl-alpha-D-muramoyl-L-alanyl-gamma-D-glutamyl-meso-2,6-diaminopimelate + ATP = UDP-N-acetyl-alpha-D-muramoyl-L-alanyl-gamma-D-glutamyl-meso-2,6-diaminopimeloyl-D-alanyl-D-alanine + ADP + phosphate + H(+) [RHEA:28374]
Member: phospho-N-acetylmuramoyl-pentapeptide-transferase (EC 2.7.8.13). Genes: mraY (ERL59_10650, A0A6N9Q3S0)
  UDP-N-acetyl-alpha-D-muramoyl-L-alanyl-gamma-D-glutamyl-meso-2,6-diaminopimeloyl-D-alanyl-D-alanine + di-trans,octa-cis-undecaprenyl phosphate = di-trans,octa-cis-undecaprenyl diphospho-N-acetyl-alpha-D-muramoyl-L-alanyl-D-glutamyl-meso-2,6-diaminopimeloyl-D-alanyl-D-alanine + UMP [RHEA:28386]
Member: undecaprenyldiphospho-muramoylpentapeptide beta-N-acetylglucosaminyltransferase (EC 2.4.1.227). Genes: murG (ERL59_16450, A0A6N9Q761)
  di-trans,octa-cis-undecaprenyl diphospho-N-acetyl-alpha-D-muramoyl-L-alanyl-D-glutamyl-meso-2,6-diaminopimeloyl-D-alanyl-D-alanine + UDP-N-acetyl-alpha-D-glucosamine = di-trans,octa-cis-undecaprenyl diphospho-[N-acetyl-alpha-D-glucosaminyl-(1->4)]-N-acetyl-alpha-D-muramoyl-L-alanyl-D-glutamyl-meso-2,6-diaminopimeloyl-D-alanyl-D-alanine + UDP + H(+) [RHEA:31227]
Other members. Genes: ERL59_01910 (A0A6N9PYL2), ERL59_13805 (A0A6N9Q5C5), murE (ERL59_14205, A0A6N9Q5Q6), ERL59_15765 (A0A6N9Q6C8), ERL59_17080 (A0A6N9Q721)
